Oxidative phosphorylation in Virgibacillus chiguensis

Class: Energy metabolism. Proteins placed by automatic annotation (unreviewed entries).

Member: cytochrome-c oxidase (EC 7.1.1.9). Genes: SAMN05421807_102223 (A0A1M5NH67)
  4 Fe(II)-[cytochrome c] + O2 + 8 H(+)(in) = 4 Fe(III)-[cytochrome c] + 2 H2O + 4 H(+)(out) [RHEA:11436]
Member. Genes: SAMN05421807_105227 (A0A1M5RNX9)
  2 a quinol + O2 = 2 a quinone + 2 H2O [RHEA:55376]
